A KEGG organism pathway
Organism: Rodentibacter haemolyticus (Prokaryotes > Bacteria > other Gammaproteobacteria > Rodentibacter)
The steps and any description are KEGG's general ones. This genome's genes are matched to them by orthology.
Only part of this genome's gene assignments is listed here.

## Genes
* rnc (IHV77_07910): ribonuclease III [K03685; EC 3.1.26.3]
* orn (IHV77_03055): oligoribonuclease [K13288; EC 3.1.-.-]

The pathway described above: Ribosome biogenesis in eukaryotes - Rodentibacter haemolyticus
KEGG pathway rhae03008
Class: Genetic Information Processing > Translation
